Other glycan degradation - Empidonax traillii (willow flycatcher)
KEGG pathway etl00511
Organism: Empidonax traillii (willow flycatcher) (Eukaryotes > Animals > Birds > Passeriformes)
Projected from a reference pathway through KEGG orthologs, so not all of it need apply to this organism.
Class: Metabolism > Glycan biosynthesis and metabolism

## Genes
- MAN2C1 (114059479): alpha-mannosidase 2C1 [K01191; EC 3.2.1.24]
- MANBA (114068172): beta-mannosidase [K01192; EC 3.2.1.25]
- 114069571: lysosomal acid glucosylceramidase-like [K01201; EC 3.2.1.45]
- FUCA1 (114067743): alpha-L-fucosidase [K01206; EC 3.2.1.51]
- FUCA2 (114068414): alpha-L-fucosidase [K01206; EC 3.2.1.51]
- 114060348: mannosyl-glycoprotein endo-beta-N-acetylglucosaminidase [K01227; EC 3.2.1.96]
- AGA (114066047): N4-(beta-N-acetylglucosaminyl)-L-asparaginase [K01444; EC 3.5.1.26]
- GLB1 (114064206): beta-galactosidase [K12309; EC 3.2.1.23]
- MAN2B1 (114071214): lysosomal alpha-mannosidase [K12311; EC 3.2.1.24]
- MAN2B2 (114065676): epididymis-specific alpha-mannosidase [K12312; EC 3.2.1.24]
- NEU2 (114054835): sialidase-2/3/4 [K12357; EC 3.2.1.18]
- 114067498: sialidase-2/3/4 [K12357; EC 3.2.1.18]
- NEU4 (114069387): sialidase-2/3/4 [K12357; EC 3.2.1.18]
- NEU3 (114069802): sialidase-2/3/4 [K12357; EC 3.2.1.18]
- HEXB (114057217): beta-hexosaminidase subunit beta isoform X1 [K12373; EC 3.2.1.52]
- HEXA (114059976): beta-hexosaminidase subunit alpha [K12373; EC 3.2.1.52]
- HEXD (114058569): hexosaminidase [K14459; EC 3.2.1.52]
- 114064321: hexosaminidase [K14459; EC 3.2.1.52]
- GBA2 (114069734): non-lysosomal glucosylceramidase [K17108; EC 3.2.1.45]
